Gfra2
Organism: Mus musculus (translated from human by orthology)
Evidence: text mining, prediction, high-throughput screens or automatic expansion of pathway diagrams; not curated as such by hand
Identifier: O08842
Protein name: GDNF family receptor alpha-2

Text-mined or predicted regulation:
1. Runx1 induces transcription of Gfra2 [ExTRI, PAZAR, DoRothEA confidence D; PMID 22216140]
2. Transcription factors without a cited paper, each regulates transcription of Gfra2: Cebpa, Ctcf, Egr1, Esr1, Ets1, Foxa1, Gata3, Sox2, Stat1, Tal1, Tfap2c, Vdr, Znf263 [PAZAR, DoRothEA confidence D]; Hnf4a [HOCOMOCO, PAZAR, DoRothEA confidence C]; Mbd2 [ReMap, DoRothEA confidence D]